Target: Cdc42ep3
Organism: Rattus norvegicus (translated from human by orthology)
Evidence: text mining, prediction, high-throughput screens or automatic expansion of pathway diagrams; not curated as such by hand
Identifier: A6H9T8

Text-mined or predicted regulation:
Egf acts on Cdc42ep3 [BEL-Large-Corpus; PMID 17081983]
A6IUK8 regulates transcription of Cdc42ep3 [HTRIdb, ReMap, DoRothEA confidence D; PMID 21245298]
Transcription factors without a cited paper, each regulates transcription of Cdc42ep3: A0A0A0MY02, A0A0G2JXN7, A0A8I6AKC1, A0A8I6AMA1, A6ILF7, Atf2, Batf, Bcl11a, Bcl6, Crem, Ebf1, Elf3, Eomes, Fli1, Foxm1, Foxp1, Irf1, Klf6, Lyl1, Meis1, Myod1, Nfatc1, Nfic, Rbpj, Runx1, Runx2, Runx3, Smad3, Smad4, Sox10, Sox9, Sp1, Tcf12, Tead4, Tp63 [ReMap, DoRothEA confidence D]; A0A8I5ZMQ8, A6KC47, E2f4, Egr1, Esr1, Fos, Foxa1, Gata2, Prdm14, Tal1, Tfap2c [PAZAR, DoRothEA confidence D]; Erg, Mef2a [ARACNe-GTEx, ReMap, DoRothEA confidence C]; Ets1 [ARACNe-GTEx, PAZAR, ReMap, DoRothEA confidence B]; Gata3 [JASPAR, PAZAR, ReMap, DoRothEA confidence B]; Mitf [ARACNe-GTEx, PAZAR, DoRothEA confidence D]; Spi1, Tp53 [PAZAR, ReMap, DoRothEA confidence B]